Tetrahydrofolate interconversion in Falsibacillus albus

Class: One-carbon metabolism. Proteins placed by automatic annotation (unreviewed entries).

Member: glycine hydroxymethyltransferase (EC 2.1.2.1). Genes: glyA (D9X91_17580, A0A3L7JSP3)
  (6R)-5,10-methylene-5,6,7,8-tetrahydrofolate + glycine + H2O = (6S)-5,6,7,8-tetrahydrofolate + L-serine [RHEA:15481]
Member: formate--tetrahydrofolate ligase (EC 6.3.4.3). Genes: fhs (D9X91_11785, A0A3L7JYI1)
  (6S)-5,6,7,8-tetrahydrofolate + formate + ATP = (6R)-10-formyltetrahydrofolate + ADP + phosphate [RHEA:20221]
Member: methenyltetrahydrofolate cyclohydrolase (EC 3.5.4.9); methylenetetrahydrofolate dehydrogenase (NADP(+)) (EC 1.5.1.5). Genes: folD (D9X91_08135, A0A3L7K0Y0)
  (6R)-5,10-methenyltetrahydrofolate + H2O = (6R)-10-formyltetrahydrofolate + H(+) [RHEA:23700]
  (6R)-5,10-methylene-5,6,7,8-tetrahydrofolate + NADP(+) = (6R)-5,10-methenyltetrahydrofolate + NADPH [RHEA:22812]
Other members. Genes: D9X91_16365 (A0A3L7JZN3)
